Pathway: Chlorocyclohexane and chlorobenzene degradation - Mycolicibacterium arabiense
KEGG pathway marz00361
Organism: Mycolicibacterium arabiense (Prokaryotes > Bacteria > Actinomycetota > Mycolicibacterium)
Projected from a reference pathway through KEGG orthologs, so not all of it need apply to this organism.
Class: Metabolism > Xenobiotics biodegradation and metabolism

Reactions
* 1,3,4,6-Tetrachloro-1,4-cyclohexadiene => 2,4,5-Trichloro-2,5-cyclohexadiene-1-ol. 1,3,4,6-Tetrachloro-1,4-cyclohexadiene + H2O <=> 2,4,5-Trichloro-2,5-cyclohexadiene-1-ol + Hydrochloric acid (R05369, EC 3.8.1.5). Catalysed by haloalkane dehalogenase: dhaA (MARA_14110), dhmA1 (MARA_17010).
* 2,4,5-Trichloro-2,5-cyclohexadiene-1-ol => 2,5-Dichloro-2,5-cyclohexadiene-1,4-diol. 2,4,5-Trichloro-2,5-cyclohexadiene-1-ol + H2O <=> 2,5-Dichloro-2,5-cyclohexadiene-1,4-diol + Hydrochloric acid (R05370, EC 3.8.1.5). Catalysed by haloalkane dehalogenase: dhaA, dhmA1.
* 2,5-Dichloro-carboxymethylenebut-2-en-4-olide => 2,5-Dichloro-4-oxohex-2-enedioate. 2,5-Dichloro-carboxymethylenebut-2-en-4-olide + H2O <=> 2,5-Dichloro-4-oxohex-2-enedioate (R06835, EC 3.1.1.45). Catalysed by carboxymethylenebutenolidase: MARA_37010, MARA_40850.
* Chloroacetic acid => Glycolate. Chloroacetic acid + H2O <=> Glycolate + Hydrochloric acid (R05287, EC 3.8.1.2). Catalysed by 2-haloacid dehalogenase: dehII_1 (MARA_02130), dehII_2 (MARA_37290).
* cis-2-Chloro-4-carboxymethylenebut-2-en-1,4-olide => 2-Chloromaleylacetate. cis-2-Chloro-4-carboxymethylenebut-2-en-1,4-olide + H2O <=> 2-Chloromaleylacetate (R05511, EC 3.1.1.45). Catalysed by carboxymethylenebutenolidase: MARA_37010, MARA_40850.
* trans-4-Carboxymethylenebut-2-en-4-olide => 2-Maleylacetate. trans-4-Carboxymethylenebut-2-en-4-olide + H2O <=> 2-Maleylacetate (R06838, EC 3.1.1.45). Catalysed by carboxymethylenebutenolidase: MARA_37010, MARA_40850.
* cis-4-Carboxymethylenebut-2-en-4-olide => 2-Maleylacetate. cis-4-Carboxymethylenebut-2-en-4-olide + H2O <=> 2-Maleylacetate (R03893, EC 3.1.1.45). Catalysed by carboxymethylenebutenolidase: MARA_37010, MARA_40850.
* Protoanemonin => cis-Acetylacrylate. Protoanemonin + H2O <=> cis-Acetylacrylate (R05510, EC 3.1.1.45). Catalysed by carboxymethylenebutenolidase: MARA_37010, MARA_40850.
* beta-1,2,3,4,5,6-Hexachlorocyclohexane => beta-2,3,4,5,6-Pentachlorocyclohexanol. beta-1,2,3,4,5,6-Hexachlorocyclohexane + H2O <=> beta-2,3,4,5,6-Pentachlorocyclohexanol + Hydrochloric acid (R07669, EC 3.8.1.5). Catalysed by haloalkane dehalogenase: dhaA, dhmA1.
* beta-2,3,4,5,6-Pentachlorocyclohexanol => beta-2,3,5,6-Tetrachloro-1,4-cyclohexanediol. beta-2,3,4,5,6-Pentachlorocyclohexanol + H2O <=> beta-2,3,5,6-Tetrachloro-1,4-cyclohexanediol + Hydrochloric acid (R07670, EC 3.8.1.5). Catalysed by haloalkane dehalogenase: dhaA, dhmA1.
* 2,3,5-Trichlorodienelactone => 2,3,5-Trichloromaleylacetate. 2,3,5-Trichlorodienelactone + H2O <=> 2,3,5-Trichloromaleylacetate (R09136, EC 3.1.1.45). Catalysed by carboxymethylenebutenolidase: MARA_37010, MARA_40850.
